Glycolysis in Glaciibacter superstes SW19

Genome GCF_030866825.1 (Actinomycetota); 12 of 18 orthologous groups present.

- Pgi, Glucose-6-phosphate isomerase (COG0166; EC 5.3.1.9): QU604_RS02100 (WP_308467146.1, 575 aa), QU604_RS10625 (WP_308468773.1, 537 aa)
  alpha-D-glucose 6-phosphate = beta-D-fructose 6-phosphate
- PfkA, 6-phosphofructokinase, ATP- or PPi-dependent (COG0205; EC 2.7.1.11;EC 2.7.1.90): QU604_RS08305 (WP_308468339.1, 342 aa)
  beta-D-fructose 6-phosphate + ATP = beta-D-fructose 1,6-bisphosphate + ADP + H(+); beta-D-fructose 6-phosphate + diphosphate = beta-D-fructose 1,6-bisphosphate + phosphate + H(+)
- RbsK, 6-phosphofructokinase, ribokinase family (COG0524; EC 2.7.1.11): QU604_RS00305 (WP_308466804.1, 298 aa), QU604_RS02155 (WP_308467155.1, 277 aa), QU604_RS02170 (WP_308467158.1, 311 aa), QU604_RS04920 (WP_308467677.1, 357 aa), QU604_RS08265 (WP_308468331.1, 316 aa), QU604_RS16480 (WP_308465702.1, 312 aa), QU604_RS18390 (WP_308466056.1, 362 aa), QU604_RS20345 (WP_308466419.1, 355 aa), QU604_RS21815 (WP_308466702.1, 292 aa)
  beta-D-fructose 6-phosphate + ATP = beta-D-fructose 1,6-bisphosphate + ADP + H(+)
- Pfk2, ADP-dependent 6-phosphofructokinase (COG4809; EC 2.7.1.146): QU604_RS06010 (WP_308467903.1, 407 aa)
  beta-D-fructose 6-phosphate + ADP = beta-D-fructose 1,6-bisphosphate + AMP + H(+)
- Fba, Fructose bisphosphate aldolase, class II (COG0191; EC 4.1.2.13): QU604_RS04800 (WP_308467653.1, 306 aa), QU604_RS06005 (WP_308467902.1, 287 aa), QU604_RS15020 (WP_308465430.1, 341 aa)
  beta-D-fructose 1,6-bisphosphate = D-glyceraldehyde 3-phosphate + dihydroxyacetone phosphate
- FbaB, Fructose bisphosphate aldolase, class IA (COG1830; EC 4.1.2.13): QU604_RS06300 (WP_308467956.1, 281 aa), QU604_RS18385 (WP_308466055.1, 306 aa)
  beta-D-fructose 1,6-bisphosphate = D-glyceraldehyde 3-phosphate + dihydroxyacetone phosphate
- TpiA, Triosephosphate isomerase (COG0149; EC 5.3.1.1): QU604_RS01685 (WP_308467068.1, 256 aa), QU604_RS10655 (WP_308468779.1, 272 aa), QU604_RS17995 (WP_308465979.1, 260 aa)
  D-glyceraldehyde 3-phosphate = dihydroxyacetone phosphate
- GapA, Glyceraldehyde-3-phosphate dehydrogenase (COG0057; EC 1.2.1.12): QU604_RS03000 (WP_308467320.1, 333 aa), QU604_RS10665 (WP_308468782.1, 335 aa)
  D-glyceraldehyde 3-phosphate + phosphate + NAD(+) = (2R)-3-phospho-glyceroyl phosphate + NADH + H(+)
- Pgk, 3-phosphoglycerate kinase (COG0126; EC 2.7.2.3): QU604_RS10660 (WP_308468781.1, 406 aa)
  (2R)-3-phosphoglycerate + ATP = (2R)-3-phospho-glyceroyl phosphate + ADP
- GpmA, Phosphoglycerate mutase, BPG-dependent (COG0588; EC 5.4.2.11): QU604_RS05170 (WP_308467733.1, 255 aa)
  (2R)-2-phosphoglycerate = (2R)-3-phosphoglycerate
- Eno, Enolase (COG0148; EC 4.2.1.11): QU604_RS15205 (WP_308465463.1, 426 aa), QU604_RS18665 (WP_308466106.1, 222 aa), QU604_RS18720 (WP_308466118.1, 419 aa)
  (2R)-2-phosphoglycerate = phosphoenolpyruvate + H2O
- PykF, Pyruvate kinase (COG0469; EC 2.7.1.40): QU604_RS10815 (WP_308468810.1, 482 aa)
  pyruvate + ATP = phosphoenolpyruvate + ADP + H(+)
Not found in this genome: Glk (COG0837), Hxk (COG5026), OxdD (COG2140), Fba1 (COG3588), GpmI (COG0696), ApgM (COG3635)
